AGORA2 Oxalobacter formigenes OXCC13: Alanine and aspartate metabolism
Organism: Oxalobacter formigenes OXCC13
7 reactions and 8 genes.
Reactions are grouped by the subsystem they have in other AGORA2 strains.

- L-alanine + glyoxylate => Glycine + Pyruvate in the cytoplasm. Alanine glyoxylate aminotransferase (irreversible) (EC 2.6.1.44), encoded by 556269.4.peg.2460.
- L-alanine <=> D-alanine in the cytoplasm. Alanine Racemase (EC 5.1.1.1), encoded by 556269.4.2375.peg.
- 2 D-alanine + ATP => ADP + D-Alanyl-D-alanine + H+ + phosphate in the cytoplasm. D-alanine--D-alanine ligase (EC 6.3.2.4), encoded by 556269.4.peg.782.
- D-alanine + FAD + H2O => FADH2 + Ammonium + Pyruvate in the cytoplasm. D-Amino acid dehydrogenase (EC 1.4.99.1), encoded by 556269.4.peg.749.
- L-aspartate + ATP + L-citrulline => AMP + N(omega)-(L-Arginino)succinate + H+ + Diphosphate in the cytoplasm. Argininosuccinate Synthase (EC 6.3.4.5), encoded by 556269.4.805_23.peg.
- N(omega)-(L-Arginino)succinate <=> L-arginine + Fumarate in the cytoplasm. Argininosuccinate Lyase (EC 4.3.2.1), encoded by 556269.4.1200_26.peg or 556269.4.667_25.peg.
- L-aspartate => Fumarate + Ammonium in the cytoplasm. L-aspartase (EC 4.3.1.1), encoded by 556269.4.peg.1284.